Organism: Chenopodium quinoa
Source: MapMan bin assignment (PLAZA 5.0)

Genes assigned to this bin (6):
AUR62005017 AUR62038358 AUR62043061 LOC110699074 LOC110735229 LOC110737030

MapMan bin: Protein homeostasis > ubiquitin-proteasome system > 26S proteasome > 19S regulatory particle > non-ATPase components > regulatory component RPN5
Identifier: 19.2.5.2.2.4
Parent bin: Protein homeostasis > ubiquitin-proteasome system > 26S proteasome > 19S regulatory particle > non-ATPase components
